Pyruvate fermentation to lactate in Fukomys damarensis

Class: Fermentation. Proteins placed by automatic annotation (unreviewed entries).

Sub-pathway: (S)-lactate from pyruvate
Step 1 of 1: L-lactate dehydrogenase (EC 1.1.1.27). Genes: H920_19870 (A0A091CJG1), H920_05765 (A0A091DP26), H920_02022 (A0A091E1I6)
  (S)-lactate + NAD(+) = pyruvate + NADH + H(+) [RHEA:23444]

Not placed at a step:
Other members. Genes: H920_19869 (A0A091CMI7)
